A KEGG organism pathway
Organism: Shewanella polaris (Prokaryotes > Bacteria > other Gammaproteobacteria > Shewanella)
Genes are placed on KEGG's reference pathway by orthology. The organism may not use every step.

## Reactions
  Succinate + Quinone => Fumarate + Hydroquinone. Quinone + Succinate <=> Hydroquinone + Fumarate (R02164, EC 1.3.5.1). Catalysed by succinate dehydrogenase flavoprotein subunit: FH971_02195; succinate dehydrogenase flavoprotein subunit: sdhA (FH971_11725); succinate dehydrogenase iron-sulfur subunit: FH971_11720; succinate dehydrogenase cytochrome b subunit: sdhC (FH971_11735); succinate dehydrogenase membrane anchor subunit: sdhD (FH971_11730); succinate dehydrogenase iron-sulfur subunit: FH971_02200; succinate dehydrogenase subunit C: FH971_02190.

## Other genes on the map
  FH971_05415: NAD(P)/FAD-dependent oxidoreductase [K03885; EC 1.6.5.9]
  petA (FH971_17165): ubiquinol-cytochrome c reductase iron-sulfur subunit [K00411; EC 7.1.1.8]
  FH971_17160: cytochrome bc complex cytochrome b subunit [K00412]
  FH971_17155: cytochrome c1 [K00413]
  FH971_00975: protoheme IX farnesyltransferase [K02257; EC 2.5.1.141]
  FH971_01160: protoheme IX farnesyltransferase [K02257; EC 2.5.1.141]
  cyoD (FH971_00980): cytochrome o ubiquinol oxidase subunit IV [K02300]
  FH971_01185: cytochrome c oxidase subunit 3 [K02276; EC 7.1.1.9]
  ctaD (FH971_01195): cytochrome c oxidase subunit I [K02274; EC 7.1.1.9]
  coxB (FH971_01200): cytochrome c oxidase subunit II [K02275; EC 7.1.1.9]
  FH971_01190: cytochrome c oxidase assembly protein [K02258]
  FH971_01165: heme A synthase [K02259; EC 1.17.99.9]
  ccoN (FH971_09870): cytochrome-c oxidase, cbb3-type subunit I [K00404; EC 7.1.1.9]
  ccoO (FH971_09865): cytochrome-c oxidase, cbb3-type subunit II [K00405]
  FH971_09860: cbb3-type cytochrome c oxidase subunit 3 [K00407]
  ccoP (FH971_09855): cytochrome-c oxidase, cbb3-type subunit III [K00406]
  cyoC (FH971_00985): cytochrome o ubiquinol oxidase subunit III [K02299]
  cyoB (FH971_00990): cytochrome o ubiquinol oxidase subunit I [K02298; EC 7.1.1.3]
  cyoA (FH971_00995): ubiquinol oxidase subunit II [K02297; EC 7.1.1.3]
  FH971_14325: cytochrome bd-I ubiquinol oxidase subunit CydA [K00425; EC 7.1.1.7]
  cydB (FH971_14320): cytochrome d ubiquinol oxidase subunit II [K00426; EC 7.1.1.7]
  cydX (FH971_14315): cytochrome bd-I oxidase subunit CydX [K00424; EC 7.1.1.7]
  FH971_04265: alternate F1F0 ATPase, F1 subunit alpha [K02111; EC 7.1.2.2, 7.2.2.1]
  atpA (FH971_20255): F0F1 ATP synthase subunit alpha [K02111; EC 7.1.2.2, 7.2.2.1]
  FH971_04300: F0F1 ATP synthase subunit beta [K02112; EC 7.1.2.2, 7.2.2.1]
  atpD (FH971_20245): F0F1 ATP synthase subunit beta [K02112; EC 7.1.2.2, 7.2.2.1]
  FH971_04260: F0F1 ATP synthase subunit gamma [K02115]
  atpG (FH971_20250): F0F1 ATP synthase subunit gamma [K02115]
  atpH (FH971_20260): F0F1 ATP synthase subunit delta [K02113]
  FH971_04295: F0F1 ATP synthase subunit epsilon [K02114]
  atpC (FH971_20240): F0F1 ATP synthase subunit epsilon [K02114]
  FH971_04280: F0F1 ATP synthase subunit A [K02108]
  atpB (FH971_20275): F0F1 ATP synthase subunit A [K02108]
  FH971_04270: F0F1 ATP synthase subunit B [K02109]
  atpF (FH971_20265): F0F1 ATP synthase subunit B [K02109]
  FH971_04275: F0F1 ATP synthase subunit C [K02110]
  atpE (FH971_20270): F0F1 ATP synthase subunit C [K02110]
  FH971_17935: manganese-dependent inorganic pyrophosphatase [K15986; EC 3.6.1.1]
  ppk1 (FH971_11915): polyphosphate kinase 1 [K00937; EC 2.7.4.1]

This pathway is Oxidative phosphorylation - Shewanella polaris.
KEGG pathway spol00190
Class: Metabolism > Energy metabolism

## Modules complete in this genome
  Cytochrome c oxidase, cbb3-type (M00156)
  Cytochrome bd ubiquinol oxidase (M00153)
  Succinate dehydrogenase, prokaryotes (M00149)
  Cytochrome bc1 complex respiratory unit (M00151)
  Cytochrome c oxidase, prokaryotes (M00155)
  Cytochrome o ubiquinol oxidase (M00417)
  F-type ATPase, prokaryotes and chloroplasts (M00157)
